Isopentenyl diphosphate biosynthesis via DXP pathway in Gordonia amarae NBRC 15530

Class: Isoprenoid biosynthesis. Proteins placed by automatic annotation (unreviewed entries).

Sub-pathway: isopentenyl diphosphate from 1-deoxy-D-xylulose 5-phosphate
Step 1 of 6: 1-deoxy-D-xylulose-5-phosphate reductoisomerase (EC 1.1.1.267). Genes: dxr (GOAMR_62_00580, G7GU77)
  2-C-methyl-D-erythritol 4-phosphate + NADP(+) = 1-deoxy-D-xylulose 5-phosphate + NADPH + H(+) [RHEA:13717]
Step 2 of 6: 2-C-methyl-D-erythritol 4-phosphate cytidylyltransferase (EC 2.7.7.60). Genes: ispD (GOAMR_63_00360, G7GUB4)
  2-C-methyl-D-erythritol 4-phosphate + CTP + H(+) = 4-CDP-2-C-methyl-D-erythritol + diphosphate [RHEA:13429]
Step 3 of 6: 4-(cytidine 5'-diphospho)-2-C-methyl-D-erythritol kinase (EC 2.7.1.148). Genes: ispE (GOAMR_34_00290, G7GP38)
  4-CDP-2-C-methyl-D-erythritol + ATP = 4-CDP-2-C-methyl-D-erythritol 2-phosphate + ADP + H(+) [RHEA:18437]
Step 4 of 6: 2-C-methyl-D-erythritol 2,4-cyclodiphosphate synthase (EC 4.6.1.12). Genes: ispF (GOAMR_63_00350, G7GUB3)
  4-CDP-2-C-methyl-D-erythritol 2-phosphate = 2-C-methyl-D-erythritol 2,4-cyclic diphosphate + CMP [RHEA:23864]
Step 5 of 6: (E)-4-hydroxy-3-methylbut-2-enyl-diphosphate synthase (flavodoxin) (EC 1.17.7.3). Genes: ispG (GOAMR_62_00560, G7GU75)
  (2E)-4-hydroxy-3-methylbut-2-enyl diphosphate + oxidized [flavodoxin] + H2O + 2 H(+) = 2-C-methyl-D-erythritol 2,4-cyclic diphosphate + reduced [flavodoxin] [RHEA:43604]
Step 6 of 6: 4-hydroxy-3-methylbut-2-enyl diphosphate reductase (EC 1.17.7.4). Genes: ispH (GOAMR_33_00800, G7GNR7)
  isopentenyl diphosphate + 2 oxidized [2Fe-2S]-[ferredoxin] + H2O = (2E)-4-hydroxy-3-methylbut-2-enyl diphosphate + 2 reduced [2Fe-2S]-[ferredoxin] + 2 H(+) [RHEA:24488]
  dimethylallyl diphosphate + 2 oxidized [2Fe-2S]-[ferredoxin] + H2O = (2E)-4-hydroxy-3-methylbut-2-enyl diphosphate + 2 reduced [2Fe-2S]-[ferredoxin] + 2 H(+) [RHEA:24825]
